Organism: Trifolium pratense

Inferred computationally, by protein orthology, from the curated rice pathway; names of forms and residue numbers follow that pathway's proteins.

Steps:

Reaction 1: pyruvate + CoA-SH + NAD+ => acetyl-CoA + CO2 + NADH + H+
Reaction: PYR + CoA-SH + NAD+ => Ac-CoA + CO2 + NADH + H+
Compartment: mitochondrial matrix
Catalysed by: PDH complex, obsolete pyruvate dehydrogenase activity
Where:
  PYR = pyruvate
  CoA-SH = coenzyme A(4-)
  Ac-CoA = acetyl-CoA(4-)
  PDH complex = complex of 12 LPD E3:FAD complex, 20 PDH E1 heterotetramer, 20 PDH E2 trimer
  LPD E3:FAD complex = complex of FAD, LPDE3-1 (LOC_OS01G22520.1) (Tp57577_TGAC_v2_gene12526)
  PDH E1 heterotetramer = complex of 2 Ghost homologue of PDHE1A, 2 Ghost homologue of PDHE1B, 2 FAD
  PDH E2 trimer = complex of 3 Ghost homologue of PDHE2
Leads on, in another pathway, to: oxaloacetate + acetyl-CoA + H2O => citrate + CoA-SH

Members (1): Tp57577_TGAC_v2_gene12526

Pathway: Mitochondrial pyruvate metabolism
Plant Reactome R-TPR-1119351; GO: pyruvate catabolic process (GO:0042867)

Part of: Generation of precursor metabolites and energy